long chain fatty acid ester synthesis (engineered) in Minicystis rosea
Subsystem of Minicystis-rosea (paromita98/RECONSTRUCTION-OF-GENOME-SCALE-METABOLIC-MODEL), a genome-scale metabolic model of Minicystis rosea. It holds 34 reactions and 5 genes.

reaction | equation | compartment | EC | gene rule | PMID
rxn00011_c0: pyruvate:thiamin diphosphate acetaldehydetransferase (decarboxylating) | Pyruvate + H+ + TPP => CO2 + 2-Hydroxyethyl-ThPP | cytosol | 2.2.1.6, 4.1.3.18 | NZ_CP016211_1_260773_261744 and (NZ_CP016211_1_3963416_3965014 or NZ_CP016211_1_9022750_9021158) | -
rxn00873_c0: Butanoate:CoA ligase (AMP-forming) | ATP + CoA + Butyrate => H+ + AMP + PPi + Butyryl-CoA | cytosol | 6.2.1.3 | NZ_CP016211_1_3178765_3177107 or NZ_CP016211_1_8035428_8036978 | -
rxn00947_c0: Palmitate:CoA ligase (AMP-forming) | ATP + CoA + Palmitate => H+ + AMP + PPi + Palmitoyl-CoA | cytosol | 6.2.1.3 | NZ_CP016211_1_3178765_3177107 or NZ_CP016211_1_8035428_8036978 | -
rxn05247_c0: FACOAL140(ISO) | ATP + CoA + fa1 => AMP + PPi + fa1coa | cytosol | 6.2.1.3 | NZ_CP016211_1_3178765_3177107 or NZ_CP016211_1_8035428_8036978 | -
rxn05248_c0: FACOAL150(anteiso) | ATP + CoA + fa4 => AMP + PPi + fa4coa | cytosol | 6.2.1.3 | NZ_CP016211_1_3178765_3177107 or NZ_CP016211_1_8035428_8036978 | -
rxn05249_c0: FACOAL150(ISO) | ATP + CoA + fa3 => AMP + PPi + fa3coa | cytosol | 6.2.1.3 | NZ_CP016211_1_3178765_3177107 or NZ_CP016211_1_8035428_8036978 | -
rxn05250_c0: FACOAL160(ISO) | ATP + CoA + fa6 => AMP + PPi + fa6coa | cytosol | 6.2.1.3 | NZ_CP016211_1_3178765_3177107 or NZ_CP016211_1_8035428_8036978 | -
rxn05251_c0: FACOAL170(anteiso) | ATP + CoA + fa12 => AMP + PPi + fa12coa | cytosol | 6.2.1.3 | NZ_CP016211_1_3178765_3177107 or NZ_CP016211_1_8035428_8036978 | -
rxn05252_c0: FACOAL170(ISO) | ATP + CoA + fa11 => AMP + PPi + fa11coa | cytosol | 6.2.1.3 | NZ_CP016211_1_3178765_3177107 or NZ_CP016211_1_8035428_8036978 | -
rxn05736_c0: acyl-coenzyme A ligase | ATP + CoA + Myristic acid => H+ + AMP + PPi + Myristoyl-CoA | cytosol | 6.2.1.3 | NZ_CP016211_1_3178765_3177107 or NZ_CP016211_1_8035428_8036978 | -
rxn08448_c0: fatty-acid-CoA ligase (decanoate transport via vectoral Co-A coupling) | ATP [cytosol] + CoA [cytosol] + H+ [extracellular space] + Decanoate [extracellular space] => 2 H+ [cytosol] + AMP [cytosol] + PPi [cytosol] + Decanoyl-CoA [cytosol] | several | 6.2.1.3 | NZ_CP016211_1_3178765_3177107 or NZ_CP016211_1_8035428_8036978 | -
rxn08449_c0: fatty-acid-CoA ligase (dodecanoate transport via vectoral Co-A coupling) | ATP [cytosol] + CoA [cytosol] + H+ [extracellular space] + ddca [extracellular space] => 2 H+ [cytosol] + AMP [cytosol] + PPi [cytosol] + Lauroyl-CoA [cytosol] | several | 6.2.1.3 | NZ_CP016211_1_3178765_3177107 or NZ_CP016211_1_8035428_8036978 | -
rxn08450_c0: fatty-acid-CoA ligase (tetradecanoate transport via vectoral Co-A coupling) | ATP [cytosol] + CoA [cytosol] + H+ [extracellular space] + Myristic acid [extracellular space] => 2 H+ [cytosol] + AMP [cytosol] + PPi [cytosol] + Myristoyl-CoA [cytosol] | several | 6.2.1.3 | NZ_CP016211_1_3178765_3177107 or NZ_CP016211_1_8035428_8036978 | -
rxn08451_c0: fatty-acid-CoA ligase (tetradecenoate transport via vectoral Co-A coupling) | ATP [cytosol] + CoA [cytosol] + H+ [extracellular space] + tetradecenoate [extracellular space] => H+ [cytosol] + AMP [cytosol] + PPi [cytosol] + Tetradecenoyl-CoA [cytosol] | several | 6.2.1.3 | NZ_CP016211_1_3178765_3177107 or NZ_CP016211_1_8035428_8036978 | -
rxn08452_c0: fatty-acid-CoA ligase (hexadecanoate transport via vectoral Co-A coupling) | ATP [cytosol] + CoA [cytosol] + H+ [extracellular space] + Palmitate [extracellular space] => 2 H+ [cytosol] + AMP [cytosol] + PPi [cytosol] + Palmitoyl-CoA [cytosol] | several | 6.2.1.3 | NZ_CP016211_1_3178765_3177107 or NZ_CP016211_1_8035428_8036978 | -
rxn08453_c0: fatty-acid-CoA ligase (hexadecenoate transport via vectoral Co-A coupling) | ATP [cytosol] + CoA [cytosol] + H+ [extracellular space] + hexadecenoate [extracellular space] => H+ [cytosol] + AMP [cytosol] + PPi [cytosol] + Hexadecenoyl-CoA [cytosol] | several | 6.2.1.3 | NZ_CP016211_1_3178765_3177107 or NZ_CP016211_1_8035428_8036978 | -
rxn08454_c0: fatty-acid-CoA ligase (octadecanoate transport via vectoral Co-A coupling) | ATP [cytosol] + CoA [cytosol] + H+ [extracellular space] + ocdca [extracellular space] => 2 H+ [cytosol] + AMP [cytosol] + PPi [cytosol] + strcoa [cytosol] | several | 6.2.1.3 | NZ_CP016211_1_3178765_3177107 or NZ_CP016211_1_8035428_8036978 | -
rxn08455_c0: fatty-acid-CoA ligase (octadecenoate transport via vectoral Co-A coupling) | ATP [cytosol] + CoA [cytosol] + H+ [extracellular space] + octadecenoate [extracellular space] => H+ [cytosol] + AMP [cytosol] + PPi [cytosol] + Octadecenoyl-CoA [cytosol] | several | 6.2.1.3 | NZ_CP016211_1_3178765_3177107 or NZ_CP016211_1_8035428_8036978 | -
rxn08456_c0: fatty-acid-CoA ligase (hexanoate transport via vectoral Co-A coupling) | ATP [cytosol] + CoA [cytosol] + H+ [extracellular space] + Hexanoate [extracellular space] => 2 H+ [cytosol] + AMP [cytosol] + PPi [cytosol] + Hexanoyl-CoA [cytosol] | several | 6.2.1.3 | NZ_CP016211_1_3178765_3177107 or NZ_CP016211_1_8035428_8036978 | -
rxn08457_c0: fatty-acid-CoA ligase (octanoate transport via vectoral Co-A coupling) | ATP [cytosol] + CoA [cytosol] + H+ [extracellular space] + octanoate [extracellular space] => 2 H+ [cytosol] + AMP [cytosol] + PPi [cytosol] + Octanoyl-CoA [cytosol] | several | 6.2.1.3 | NZ_CP016211_1_3178765_3177107 or NZ_CP016211_1_8035428_8036978 | -
rxn09444_c0: octanoyl-CoA ligase | ATP + CoA + octanoate => H+ + AMP + PPi + Octanoyl-CoA | cytosol | 6.2.1.3 | NZ_CP016211_1_3178765_3177107 or NZ_CP016211_1_8035428_8036978 | -
rxn09447_c0: fatty-acid--CoA ligase (octadecynoate) | ATP + CoA + octadecynoate => AMP + PPi + Octadecynoyl-CoA | cytosol | 6.2.1.3 | NZ_CP016211_1_3178765_3177107 or NZ_CP016211_1_8035428_8036978 | -
rxn09449_c0: acyl-coenzyme A ligase | ATP + CoA + ocdca => H+ + AMP + PPi + strcoa | cytosol | 6.2.1.3 | NZ_CP016211_1_3178765_3177107 or NZ_CP016211_1_8035428_8036978 | -
rxn09452_c0: acyl-coenzyme A ligase | ATP + CoA + ddca => H+ + AMP + PPi + Lauroyl-CoA | cytosol | 6.2.1.3 | NZ_CP016211_1_3178765_3177107 or NZ_CP016211_1_8035428_8036978 | -
rxn09453_c0: fatty-acid--CoA ligase (decanoate), peroxisomal | ATP + CoA + Decanoate => H+ + AMP + PPi + Decanoyl-CoA | cytosol | 6.2.1.3 | NZ_CP016211_1_3178765_3177107 or NZ_CP016211_1_8035428_8036978 | -
rxn10019_c0: fatty-acid--CoA ligase (Iso-C16:1) | ATP + CoA + Fatty acid (Iso-C16:1) <=> H+ + AMP + PPi + Iso-C16:1 CoA | cytosol | 6.2.1.3 | NZ_CP016211_1_3178765_3177107 or NZ_CP016211_1_8035428_8036978 | -
rxn10020_c0: fatty-acid--CoA ligase (anteiso-C17:1) | ATP + CoA + Fatty acid (Anteiso-C17:1) <=> H+ + AMP + PPi + Anteiso-C17:1 CoA | cytosol | 6.2.1.3 | NZ_CP016211_1_3178765_3177107 or NZ_CP016211_1_8035428_8036978 | -
rxn10021_c0: fatty-acid--CoA ligase (Iso-C17:1) | ATP + CoA + Fatty acid (Iso-C17:1) <=> H+ + AMP + PPi + Iso-C17:1 CoA | cytosol | 6.2.1.3 | NZ_CP016211_1_3178765_3177107 or NZ_CP016211_1_8035428_8036978 | -
rxn10404_c0: fatty-acid--CoA ligase (Iso-C14:0) | ATP + CoA + fa1 => AMP + PPi + Iso-C14:0 CoA | cytosol | 6.2.1.3 | NZ_CP016211_1_3178765_3177107 or NZ_CP016211_1_8035428_8036978 | -
rxn10405_c0: fatty-acid--CoA ligase (anteiso-C15:0) | ATP + CoA + fa4 => AMP + PPi + Anteiso-C15:0 CoA | cytosol | 6.2.1.3 | NZ_CP016211_1_3178765_3177107 or NZ_CP016211_1_8035428_8036978 | -
rxn10406_c0: fatty-acid--CoA ligase (Iso-C15:0) | ATP + CoA + fa3 => AMP + PPi + Iso-C15:0 CoA | cytosol | 6.2.1.3 | NZ_CP016211_1_3178765_3177107 or NZ_CP016211_1_8035428_8036978 | -
rxn10407_c0: fatty-acid--CoA ligase (Iso-C16:0) | ATP + CoA + fa6 => AMP + PPi + Iso-C16:0 CoA | cytosol | 6.2.1.3 | NZ_CP016211_1_3178765_3177107 or NZ_CP016211_1_8035428_8036978 | -
rxn10409_c0: fatty-acid--CoA ligase (Iso-C17:0) | ATP + CoA + fa11 => AMP + PPi + Iso-C17:0 CoA | cytosol | 6.2.1.3 | NZ_CP016211_1_3178765_3177107 or NZ_CP016211_1_8035428_8036978 | -
rxn12282_c0: acyl coa transferase (c18:1(c9)) | ATP + CoA + Oleate => H+ + AMP + PPi + cis-octadec-9-enoyl-coa | cytosol | 6.2.1.3 | NZ_CP016211_1_3178765_3177107 or NZ_CP016211_1_8035428_8036978 | -

Genes: NZ_CP016211_1_260773_261744, NZ_CP016211_1_3963416_3965014, NZ_CP016211_1_9022750_9021158, NZ_CP016211_1_3178765_3177107, NZ_CP016211_1_8035428_8036978